A KEGG organism pathway
Organism: Streptococcus cristatus (Prokaryotes > Bacteria > Bacilli > Streptococcus)
Genes are placed on KEGG's reference pathway by orthology. The organism may not use every step.

Genes:
* I872_03015: F0F1 ATP synthase subunit alpha [K02111; EC 7.1.2.2, 7.2.2.1]
* I872_03025: F0F1 ATP synthase subunit beta [K02112; EC 7.1.2.2, 7.2.2.1]
* I872_03020: F0F1 ATP synthase subunit gamma [K02115]
* I872_03010: F0F1 ATP synthase subunit delta [K02113]
* atpC (I872_03030): F0F1 ATP synthase subunit epsilon [K02114]
* I872_03000: F0F1 ATP synthase subunit A [K02108]
* I872_03005: F0F1 ATP synthase subunit B [K02109]
* I872_02995: F0F1 ATP synthase subunit C [K02110]
* I872_05925: manganese-dependent inorganic pyrophosphatase [K15986; EC 3.6.1.1]

Name of this pathway: Oxidative phosphorylation - Streptococcus cristatus
KEGG pathway soi00190
Class: Metabolism > Energy metabolism

Modules complete in this genome:
* F-type ATPase, prokaryotes and chloroplasts (M00157)
